Organism: Nicotiana attenuata

Inferred computationally, by protein orthology, from the curated rice pathway; names of forms and residue numbers follow that pathway's proteins.

Steps (the source gives no order):

Step 1. indole-3-acetyl-ala+H2O->indole-3-acetate+L-alanine
Equation: indole-3-acetyl-ala + H2O => IAA + L-Ala
Location: cytosol
Enzyme or catalyst: IAA-amino acid hydrolase, hydrolase activity, acting on carbon-nitrogen (but not peptide) bonds, in linear amides (EC 3.5.1)
Where:
  indole-3-acetyl-ala = N-(indole-3-acetyl)-L-alanine
  IAA = indole-3-acetic acid
  L-Ala = L-alanine zwitterion
  IAA-amino acid hydrolase = any of Homologues of IAA-amino acid hydrolase ILR1-like 1, A4A49_04756, LOC109235632, ILL6
  Homologues of IAA-amino acid hydrolase ILR1-like 1 = any of LOC109214145, ILL4_2

Step 2. indole-3-acetyl-leu+H2O->indole-3-acetate+L-leucine
Equation: indole-3-acetyl-leu + H2O => L-Leu + IAA
Location: cytosol
Where:
  indole-3-acetyl-leu = N-(indole-3-acetyl)-L-leucine
  L-Leu = L-leucine zwitterion

Members (5): A4A49_04756, ILL4_2, ILL6, LOC109214145, LOC109235632

Name of the pathway: IAA biosynthesis II
Plant Reactome R-NAT-1119580; GO: indoleacetic acid conjugate metabolic process (GO:0033473)

Part of: Hormone signaling, transport, and metabolism